Fatty acid metabolism in Panicum hallii var. hallii

Class: Lipid metabolism. Proteins placed by automatic annotation (unreviewed entries).

Other members. Genes: GQ55_9G288400 (A0A2T7C7M4), GQ55_9G338100 (A0A2T7C8F0), GQ55_9G338200 (A0A2T7C8M6), GQ55_9G378100 (A0A2T7C952), GQ55_9G439500 (A0A2T7CBB2), GQ55_7G109700 (A0A2T7CTX6), GQ55_6G055700 (A0A2T7D472), GQ55_6G061300 (A0A2T7D4F2), GQ55_5G040600 (A0A2T7DCF6), GQ55_5G069800 (A0A2T7DDJ6), GQ55_4G039400 (A0A2T7DV00), GQ55_2G314700 (A0A2T7EUH1), GQ55_1G234500 (A0A2T7F6U3)
